Triacylglycerol biosynthesis in Penicillium roqueforti FM164

Class: Glycerolipid metabolism. Proteins placed by automatic annotation (unreviewed entries).

Member: diacylglycerol O-acyltransferase (EC 2.3.1.20). Genes: DGAT2A (PROQFM164_S02g002610, W6QE33)
  an acyl-CoA + a 1,2-diacyl-sn-glycerol = a triacyl-sn-glycerol + CoA [RHEA:10868]
